MapMan bin: Chromatin organisation > nucleosome remodeling > SWI/SNF chromatin remodeling complexes > plant-specific components > component G2481-1
Species: Tarenaya hassleriana
Database: MapMan bin assignment (PLAZA 5.0)
Identifier: 12.4.1.3.2
Parent bin: Chromatin organisation > nucleosome remodeling > SWI/SNF chromatin remodeling complexes > plant-specific components

Genes assigned to this bin (1):
- THA.LOC104806728
